FoF1-type ATP synthase in Belliella baltica DSM 15883

Genome GCF_000265405.1 (Bacteroidota); 8 of 12 orthologous groups present.

- AtpA, FoF1-type ATP synthase, alpha subunit (COG0056; EC 7.1.2.2): BELBA_RS03225 (WP_014771317.1, 525 aa)
  ATP + H2O + 4 H(+)(in) = ADP + phosphate + 5 H(+)(out)
- AtpD, FoF1-type ATP synthase, beta subunit (COG0055; EC 7.1.2.2): BELBA_RS02610 (WP_014771203.1, 500 aa)
  ATP + H2O + 4 H(+)(in) = ADP + phosphate + 5 H(+)(out)
- AtpG, FoF1-type ATP synthase, gamma subunit (COG0224; EC 7.1.2.2): BELBA_RS03220 (WP_014771316.1, 291 aa)
  ATP + H2O + 4 H(+)(in) = ADP + phosphate + 5 H(+)(out)
- AtpH, FoF1-type ATP synthase, delta subunit (COG0712; EC 7.1.2.2): BELBA_RS03230 (WP_014771318.1, 186 aa)
  ATP + H2O + 4 H(+)(in) = ADP + phosphate + 5 H(+)(out)
- AtpC, FoF1-type ATP synthase, epsilon subunit (COG0355; EC 7.1.2.2): BELBA_RS02615 (WP_014771204.1, 81 aa)
  ATP + H2O + 4 H(+)(in) = ADP + phosphate + 5 H(+)(out)
- AtpB, FoF1-type ATP synthase, membrane subunit a (COG0356; EC 7.1.2.2): BELBA_RS03245 (WP_014771321.1, 339 aa)
  ATP + H2O + 4 H(+)(in) = ADP + phosphate + 5 H(+)(out)
- AtpF, FoF1-type ATP synthase, membrane subunit b or b' (COG0711; EC 7.1.2.2): BELBA_RS03235 (WP_014771319.1, 164 aa)
  ATP + H2O + 4 H(+)(in) = ADP + phosphate + 5 H(+)(out)
- AtpE, FoF1-type ATP synthase, membrane subunit c/Archaeal/vacuolar-type H+-ATPase, subunit K (COG0636; EC 7.1.2.2): BELBA_RS03240 (WP_014771320.1, 86 aa)
  ATP + H2O + 4 H(+)(in) = ADP + phosphate + 5 H(+)(out)
Not found in this genome: AtpI (COG3312), AtpZ (COG5336), Atp1 (COG5756), AtpR (COG5757)
